A KEGG organism pathway
Organism: Magnetospirillum sp. XM-1 (Prokaryotes > Bacteria > Alphaproteobacteria > Magnetospirillum)
Genes are placed on KEGG's reference pathway by orthology. The organism may not use every step.

Genes
XM1_1594: putative ssDNA exonuclease, 5'--> 3'-specific(Bacterial RecJ exonuclease,41-586) [K07462; EC 3.1.-.-]
ssb (XM1_3254): Single-stranded DNA-binding protein [K03111]
ssb (XM1_2636): Single-stranded DNA-binding protein [K03111]
recF (XM1_0004): DNA replication and repair protein RecF [K03629]
recO (XM1_3083): DNA repair protein RecO [K03584]
recR (XM1_0321): Recombination protein RecR [K06187]
recA (XM1_0199): DNA strand exchange and recombination protein with protease and nuclease activity [K03553]
polA (XM1_0408): DNA polymerase I [K02335; EC 2.7.7.7]
ruvA (XM1_4127): Holliday junction ATP-dependent DNA helicase RuvA [K03550]
ruvB (XM1_4126): ATP-dependent DNA helicase, component of RuvABC resolvasome [K03551; EC 5.6.2.4]
ruvC (XM1_4128): Crossover junction endodeoxyribonuclease ruvC (Holliday junction nuclease ruvC) [K01159; EC 3.1.21.10]
recG (XM1_3158): ATP-dependent DNA helicase RecG [K03655; EC 5.6.2.4]
dnaE (XM1_3378): DNA polymerase III subunit alpha [K02337; EC 2.7.7.7]
dnaN (XM1_0003): DNA polymerase III subunit beta [K02338; EC 2.7.7.7]
XM1_0319: DNA polymerase III, gamma/tau subunits [K02343; EC 2.7.7.7]
XM1_0878: putative DNA polymerase III, delta subunit (holA) [K02340; EC 2.7.7.7]
XM1_3204: DNA polymerase III, delta prime subunit [K02341; EC 2.7.7.7]
XM1_0082: conserved protein of unknown function(contain Ribonuclease H-like domain) [K02342; EC 2.7.7.7]
dnaQ (XM1_0829): DNA polymerase III subunit epsilon [K02342; EC 2.7.7.7]
XM1_3964: DNA polymerase III [K02342; EC 2.7.7.7]
XM1_4743: Putative DNA polymerase III, epsilon subunit [K02342; EC 2.7.7.7]
holC (XM1_1649): DNA polymerase III subunit chi [K02339; EC 2.7.7.7]
priA (XM1_0367): Primosomal protein N'(replication factor Y) [K04066; EC 5.6.2.4]

The pathway described above: Homologous recombination - Magnetospirillum sp. XM-1
KEGG pathway magx03440
Class: Genetic Information Processing > Replication and repair

Homologous recombination (HR) is essential for the accurate repair of DNA double-strand breaks (DSBs), potentially lethal lesions. HR takes place in the late S-G2 phase of the cell cycle and involves the generation of a single-stranded region of DNA, followed by strand invasion, formation of a Holliday junction, DNA synthesis using the intact strand as a template, branch migration and resolution. It is investigated that RecA/Rad51 family proteins play a central role. The breast cancer susceptibility protein Brca2 and the RecQ helicase BLM (Bloom syndrome mutated) are tumor suppressors that maintain genome integrity, at least in part, through HR.
